Hydrogen sulfide biosynthesis in Pseudovibrio axinellae

Class: Sulfur metabolism. Proteins placed by automatic annotation (unreviewed entries).

Sub-pathway: sulfite from sulfate
Step 1 of 3: sulfate adenylyltransferase (EC 2.7.7.4). Genes: cysD (PsAD2_02159, A0A165YPL0)
  sulfate + ATP + H(+) = adenosine 5'-phosphosulfate + diphosphate [RHEA:18133]
Step 1 of 3: sulfate adenylyltransferase (EC 2.7.7.4); adenylyl-sulfate kinase (EC 2.7.1.25). Genes: cysNC (PsAD2_02158, A0A165YPH8)
  sulfate + ATP + H(+) = adenosine 5'-phosphosulfate + diphosphate [RHEA:18133]
  adenosine 5'-phosphosulfate + ATP = 3'-phosphoadenylyl sulfate + ADP + H(+) [RHEA:24152]
